A KEGG organism pathway
Organism: Actinacidiphila reveromycinica (Prokaryotes > Bacteria > Actinomycetota > Actinacidiphila)
The steps and any description are KEGG's general ones. This genome's genes are matched to them by orthology.

Reaction sequence 1:
1) Pimeloyl-[acyl-carrier protein] => 8-Amino-7-oxononanoate. Pimeloyl-[acyl-carrier protein] + L-Alanine <=> 8-Amino-7-oxononanoate + Acyl-carrier protein + CO2 (R10124, EC 2.3.1.47). Catalysed by 8-amino-7-oxononanoate synthase: RVR_196.
2) New starting compound: Pimeloyl-CoA => 8-Amino-7-oxononanoate. Pimeloyl-CoA + L-Alanine <=> 8-Amino-7-oxononanoate + CoA + CO2 (R03210, EC 2.3.1.47). Catalysed by 8-amino-7-oxononanoate synthase: RVR_196.
3) 8-Amino-7-oxononanoate => 7,8-Diaminononanoate. S-Adenosyl-L-methionine + 8-Amino-7-oxononanoate <=> S-Adenosyl-4-methylthio-2-oxobutanoate + 7,8-Diaminononanoate (R03231, EC 2.6.1.62). Catalysed by adenosylmethionine---8-amino-7-oxononanoate aminotransferase: RVR_197.
4) 7,8-Diaminononanoate => Dethiobiotin. ATP + 7,8-Diaminononanoate + CO2 <=> ADP + Orthophosphate + Dethiobiotin (R03182, EC 6.3.3.3). Catalysed by dethiobiotin synthetase: RVR_201.
5) Dethiobiotin => Biotin. Dethiobiotin + Sulfur donor + 2 S-Adenosyl-L-methionine + 2 e- + 2 H+ <=> Biotin + 2 L-Methionine + 2 5'-Deoxyadenosine (R01078, EC 2.8.1.6). Catalysed by biotin synthase: RVR_195.

Further reactions:
* 3-Ketoglutaryl-[acp] methyl ester => 3-Hydroxyglutaryl-[acp] methyl ester. 3-Ketoglutaryl-[acp] methyl ester + NADPH + H+ <=> 3-Hydroxyglutaryl-[acp] methyl ester + NADP+ (R10116, EC 1.1.1.100). Catalysed by 3-oxoacyl-[acyl-carrier protein] reductase: RVR_6012.
* 3-Ketopimeloyl-[acp] methyl ester => 3-Hydroxypimeloyl-[acp] methyl ester. 3-Ketopimeloyl-[acp] methyl ester + NADPH + H+ <=> 3-Hydroxypimeloyl-[acp] methyl ester + NADP+ (R10120, EC 1.1.1.100). Catalysed by 3-oxoacyl-[acyl-carrier protein] reductase: RVR_6012.
* 8-Amino-7-(carboxyamino)nonanoate => Dethiobiotin. 8-Amino-7-(carboxyamino)nonanoate + ATP <=> Dethiobiotin + ADP + Orthophosphate (R12934, EC 6.3.3.3). Catalysed by dethiobiotin synthetase: RVR_201.
* Biotin => Biotinyl-5'-AMP. ATP + Biotin <=> Diphosphate + Biotinyl-5'-AMP (R01074, EC 6.3.4.15). Catalysed by BirA family transcriptional regulator, biotin operon repressor / biotin---[acetyl-CoA-carboxylase] ligase: RVR_6466.
* Biotinyl-5'-AMP => Holo-[carboxylase]. Biotinyl-5'-AMP + Apo-[carboxylase] <=> AMP + Holo-[carboxylase] (R05145, EC 6.3.4.15). Catalysed by BirA family transcriptional regulator, biotin operon repressor / biotin---[acetyl-CoA-carboxylase] ligase: RVR_6466.

This pathway is Biotin metabolism - Actinacidiphila reveromycinica.
KEGG pathway arev00780
Class: Metabolism > Metabolism of cofactors and vitamins

Modules complete in this genome:
* Biotin biosynthesis, pimeloyl-ACP/CoA => biotin (M00123)
